Organism: Zoysia japonica ssp. nagirizaki
Source: MapMan bin assignment (PLAZA 5.0)

Genes assigned to this bin (1):
- Zjn_sc00017.1.g07570.1.sm.mkhc

MapMan bin: RNA processing > pre-mRNA splicing > spliceosome-associated non-snRNP MOS4-associated complex (MAC) > core components > component MAC3
Identifier: 16.2.5.1.4
Parent bin: RNA processing > pre-mRNA splicing > spliceosome-associated non-snRNP MOS4-associated complex (MAC) > core components
